beta-Alanine metabolism - Vibrio campbellii ATCC BAA-1116
KEGG pathway vca00410
Organism: Vibrio campbellii ATCC BAA-1116 (Prokaryotes > Bacteria > other Gammaproteobacteria > Vibrio)
The steps and any description are KEGG's general ones. This genome's genes are matched to them by orthology.
Class: Metabolism > Metabolism of other amino acids

Reactions:
* Propenoyl-CoA <=> 3-Hydroxypropionyl-CoA. 3-Hydroxypropionyl-CoA <=> Propenoyl-CoA + H2O (R03045, EC 4.2.1.17). Catalysed by 3-hydroxyacyl-CoA dehydrogenase / enoyl-CoA hydratase / 3-hydroxybutyryl-CoA epimerase / enoyl-CoA isomerase: fadB (M892_10455).
* 3-Oxopropanoate => Acetyl-CoA. 3-Oxopropanoate + CoA + NAD+ <=> Acetyl-CoA + CO2 + NADH + H+ (R00705, EC 1.2.1.18, 1.2.1.27). Catalysed by malonate-semialdehyde dehydrogenase (acetylating) / methylmalonate-semialdehyde dehydrogenase: M892_24060.
* 3-Oxopropanoate => Acetyl-CoA. 3-Oxopropanoate + CoA + NADP+ <=> Acetyl-CoA + CO2 + NADPH + H+ (R00706, EC 1.2.1.18). Catalysed by malonate-semialdehyde dehydrogenase (acetylating) / methylmalonate-semialdehyde dehydrogenase: M892_24060.
* beta-Alanine => Pantothenate. ATP + (R)-Pantoate + beta-Alanine <=> AMP + Diphosphate + Pantothenate (R02473, EC 6.3.2.1). Catalysed by pantoate--beta-alanine ligase: panC (M892_13835).
* L-Aspartate => beta-Alanine. L-Aspartate <=> beta-Alanine + CO2 (R00489, EC 4.1.1.15). Catalysed by glutamate decarboxylase: M892_15715.

Compounds on the reference map, across all species:
Acetyl-CoA; L-Aspartate; Malonyl-CoA; beta-Alanine; Propanoyl-CoA; Uracil; L-Histidine; 3-Oxopropanoate; Spermidine; 4-Aminobutanoate; Malonate; Carnosine; 5,6-Dihydrouracil; 4-Aminobutyraldehyde; Spermine; Propynoate; Pantothenate; Propenoyl-CoA; 1,3-Diaminopropane; 3-Hydroxypropanoate; N-Acetyl-beta-alanine; beta-Alanyl-N(pi)-methyl-L-histidine; beta-Alanyl-CoA; 3-Ureidopropionate; D-4'-Phosphopantothenate; Quinolinate; beta-Alanyl-L-arginine; beta-Alanyl-L-lysine; 3-Aminopropanal; 3-Hydroxypropionyl-CoA; beta-Nitropropanoate; 3-Aminopropiononitrile

Related pathways:
* Fatty acid biosynthesis; Pyrimidine metabolism; Alanine, aspartate and glutamate metabolism; Arginine and proline metabolism; Cyanoamino acid metabolism; Propanoate metabolism; Pantothenate and CoA biosynthesis
